Organism: Physcomitrium patens
Source: MapMan bin assignment (MapMan store resource 542)

Genes assigned to this bin (1):
- pp3c10_25870v3.1

MapMan bin: RNA biosynthesis > RNA polymerase II-dependent transcription > transcription termination > helicase (SEN1)
Identifier: 15.3.6.1
Parent bin: RNA biosynthesis > RNA polymerase II-dependent transcription > transcription termination
